Organism: Ehrlichia japonica. Proteins placed by automatic annotation (unreviewed entries).

Member: glycine hydroxymethyltransferase (EC 2.1.2.1); D-alanine 2-hydroxymethyltransferase (EC 2.1.2.7). Genes: glyA (EHF_0267, X5H2C3)
  (6R)-5,10-methylene-5,6,7,8-tetrahydrofolate + glycine + H2O = (6S)-5,6,7,8-tetrahydrofolate + L-serine [RHEA:15481]
  (6R)-5,10-methylene-5,6,7,8-tetrahydrofolate + D-alanine + H2O = 2-methylserine + (6S)-5,6,7,8-tetrahydrofolate [RHEA:10064]
Member: methenyltetrahydrofolate cyclohydrolase (EC 3.5.4.9); methylenetetrahydrofolate dehydrogenase (NADP(+)) (EC 1.5.1.5). Genes: folD (EHF_0279, X5GCW7)
  (6R)-5,10-methenyltetrahydrofolate + H2O = (6R)-10-formyltetrahydrofolate + H(+) [RHEA:23700]
  (6R)-5,10-methylene-5,6,7,8-tetrahydrofolate + NADP(+) = (6R)-5,10-methenyltetrahydrofolate + NADPH [RHEA:22812]

Pathway: tetrahydrofolate interconversion (one-carbon metabolism) in Ehrlichia japonica.
